Organism: Brassica oleracea
Source: MapMan bin assignment (PLAZA 5.0)

Genes assigned to this bin (1):
- BolC8t51130H

MapMan bin: Protein biosynthesis > ribosome biogenesis > small ribosomal subunit (SSU) > SSU processome > pre-40S ribosomal subunit nuclear assembly > assembly factor (UTP11)
Identifier: 17.1.3.2.1.12
Parent bin: Protein biosynthesis > ribosome biogenesis > small ribosomal subunit (SSU) > SSU processome > pre-40S ribosomal subunit nuclear assembly
